RNA biosynthesis > RNA polymerase II-dependent transcription > transcription co-activation > SAGA complex > DUB histone deubiquitinating module > component SUS1/ENY2
Vaccinium macrocarpon, MapMan bin assignment (PLAZA 5.0)

Identifier: 15.3.4.3.2.3
Parent bin: RNA biosynthesis > RNA polymerase II-dependent transcription > transcription co-activation > SAGA complex > DUB histone deubiquitinating module

Genes assigned to this bin (1):
- vmacro05955
